Protein biosynthesis > organelle machinery > plastidial ribosome > plastidial ribosome-associated proteins
Durio zibethinus, MapMan bin assignment (PLAZA 5.0)

Identifier: 17.7.2.3
Parent bin: Protein biosynthesis > organelle machinery > plastidial ribosome
Child terms with annotated genes: Protein biosynthesis > organelle machinery > plastidial ribosome > plastidial ribosome-associated proteins > hibernation-promoting factor (PSRP1) (1); Protein biosynthesis > organelle machinery > plastidial ribosome > plastidial ribosome-associated proteins > ribosome biogenesis factor (PAC) (1); Protein biosynthesis > organelle machinery > plastidial ribosome > plastidial ribosome-associated proteins > ribosome biogenesis factor (CRASS) (1); Protein biosynthesis > organelle machinery > plastidial ribosome > plastidial ribosome-associated proteins > ribosome biogenesis factor (RsgA) (1); Protein biosynthesis > organelle machinery > plastidial ribosome > plastidial ribosome-associated proteins > ribosome biogenesis factor (CGL20) (2); Protein biosynthesis > organelle machinery > plastidial ribosome > plastidial ribosome-associated proteins > ribosome biogenesis factor (RBF1) (2); Protein biosynthesis > organelle machinery > plastidial ribosome > plastidial ribosome-associated proteins > ribosome biogenesis GTPase (RgbA) (2)

Protein biosynthesis > organelle machinery > plastidial ribosome > plastidial ribosome-associated proteins > hibernation-promoting factor (PSRP1) (1):
- Duzib205G0029

Protein biosynthesis > organelle machinery > plastidial ribosome > plastidial ribosome-associated proteins > ribosome biogenesis factor (PAC) (1):
Duzib138G0992

Protein biosynthesis > organelle machinery > plastidial ribosome > plastidial ribosome-associated proteins > ribosome biogenesis factor (CRASS) (1):
Duzib147G1282

Protein biosynthesis > organelle machinery > plastidial ribosome > plastidial ribosome-associated proteins > ribosome biogenesis factor (RsgA) (1):
- Duzib248G0543

Protein biosynthesis > organelle machinery > plastidial ribosome > plastidial ribosome-associated proteins > ribosome biogenesis factor (CGL20) (2):
- Duzib150G0727
- Duzib187G1793

Protein biosynthesis > organelle machinery > plastidial ribosome > plastidial ribosome-associated proteins > ribosome biogenesis factor (RBF1) (2):
Duzib052G0483 Duzib132G1196

Protein biosynthesis > organelle machinery > plastidial ribosome > plastidial ribosome-associated proteins > ribosome biogenesis GTPase (RgbA) (2):
- Duzib133G0216
- Duzib138G1094
